One subsystem of AGORA2 Lachnospiraceae nov ERR1022353, a genome-scale metabolic model of Lachnospiraceae nov ERR1022353, version 2.01: 6 reactions and 12 genes.
Reactions are grouped by the subsystem they have in other AGORA2 strains.

- Acetoacetyl-CoA + Acetate <-> Acetoacetate + Acetyl-CoA in the cytoplasm. Acetyl-CoA:acetoacetyl-CoA transferase, reversible (EC 2.8.3.8), encoded by unknown gene and (ERR1022353.contigs.RAST.CDS.1803 or ERR1022353.contigs.RAST.CDS.717). MetaNetX MNXR340.
- Acetate + Butanoyl-CoA <-> Acetyl-CoA + Butyrate in the cytoplasm. Acetyl-CoA:butyrate-CoA transferase, reversible (EC 2.8.3.8), encoded by unknown gene and (ERR1022353.contigs.RAST.CDS.1803 or ERR1022353.contigs.RAST.CDS.717). MetaNetX MNXR980.
- ATP + Butyrate <-> ADP + Butanoyl phosphate in the cytoplasm. Butyrate kinase, reversible (EC 2.7.2.7), encoded by ERR1022353.contigs.RAST.CDS.5631 or ERR1022353.contigs.RAST.CDS.2532. MetaNetX MNXR6040.
- crotonoyl-CoA(4-) + H+ + NADH <-> Butanoyl-CoA + NAD+ in the cytoplasm. acyl-CoA dehydrogenase (butanoyl-CoA) (EC 1.3.8.1), encoded by ERR1022353.contigs.RAST.CDS.2146 or ERR1022353.contigs.RAST.CDS.1567 or ERR1022353.contigs.RAST.CDS.2148 or ERR1022353.contigs.RAST.CDS.1804 or ERR1022353.contigs.RAST.CDS.1366 or ERR1022353.contigs.RAST.CDS.1555 or ERR1022353.contigs.RAST.CDS.1365. MetaNetX MNXR410.
- R R 2 3 Butanediol + NAD+ <-> (R)-Acetoin + H+ + NADH in the cytoplasm. R R butanediol dehydrogenase (EC 1.1.1.4), encoded by ERR1022353.contigs.RAST.CDS.1499. MetaNetX MNXR79587.
- (S,S)-2,3-Butanediol + NAD+ <-> (S)-Acetoin + H+ + NADH in the cytoplasm. (S,S)-Butane-2,3-diol:NAD+ oxidoreductase (EC 1.1.1.76), encoded by ERR1022353.contigs.RAST.CDS.1499. MetaNetX MNXR7182.

Subsystem: Butanoate metabolism